Pathway: Endocrine and other factor-regulated calcium reabsorption - Prionailurus bengalensis (leopard cat)
KEGG pathway pbg04961
Organism: Prionailurus bengalensis (leopard cat) (Eukaryotes > Animals > Mammals > Carnivora)
Projected from a reference pathway through KEGG orthologs, so not all of it need apply to this organism.
Class: Organismal Systems > Excretory system

Interactions and regulation (reference wiring, genes placed by orthology):
  Key: -> activation, -| inhibition, => induced expression, =| repressed expression, --- binding, -+- dissociation, ..> indirect effect, -/- lost interaction, ... state change.
  PTH -> PTH1R
  PTH1R -> 122467218 [GNAS]/122467219 [GNAS]
  122467218 [GNAS]/122467219 [GNAS] -> ADCY6/ADCY9
  ADCY6/ADCY9 -> 3',5'-Cyclic AMP
  3',5'-Cyclic AMP -> PRKACB/PRKACA
  PRKACB/PRKACA -> TRPV5 (phosphorylation)
  Calcitriol --- VDR
  VDR => TRPV5; CALB1; SLC8A3/SLC8A2/SLC8A1
  Estradiol-17beta --- ESR1
  ESR1 => TRPV5; CALB1; ATP2B1 group (ATP2B1, ATP2B4, ATP2B3, ATP2B2); SLC8A3/SLC8A2/SLC8A1
  RAB11A --- TRPV5
  TRPV5 --- RAB11A
  KL -> ATP1A4 group (ATP1A4, ATP1A1, ATP1A3, ATP1B1, ATP1B4, ATP1B2, ATP1B3, 122476359 [ATP1A], 122483012 [FXYD2])
  ATP1A4 group -> SLC8A3/SLC8A2/SLC8A1 (indirect effect)
  KLK1 -> 122469509 [BDKRB2]
  122469509 [BDKRB2] -> 122474691 [GNAQ]
  122474691 [GNAQ] -> PLCB2 group (PLCB2, PLCB3, PLCB1, PLCB4)
  PLCB2 group -> Diacylglycerol
  Diacylglycerol -> PRKCA/PRKCB/PRKCG
  PRKCA/PRKCB/PRKCG -> TRPV5 (phosphorylation)
  KL -> TRPV5
  Calcium cation --- CALB1
  Calcium cation -+- CALB1

Genes:
  KLK1 (122493807): kallikrein-1 [K01325; EC 3.4.21.35]
  DNM1 (122474824): dynamin-1 isoform X1 [K01528; EC 3.6.5.5]
  DNM3 (122476380): dynamin-3 isoform X1 [K01528; EC 3.6.5.5]
  122483012: sodium/potassium-transporting ATPase subunit gamma (FXYD domain-containing ion transport regulator 2) [K01538]
  ATP1A4 (122476358): sodium/potassium-transporting ATPase subunit alpha-4 isoform X1 [K01539; EC 7.2.2.13]
  122476359: sodium/potassium-transporting ATPase subunit alpha-2 [K01539; EC 7.2.2.13]
  ATP1A1 (122480994): sodium/potassium-transporting ATPase subunit alpha-1 isoform X1 [K01539; EC 7.2.2.13]
  ATP1A3 (122493969): sodium/potassium-transporting ATPase subunit alpha-3 isoform X1 [K01539; EC 7.2.2.13]
  ATP1B1 (122476113): sodium/potassium-transporting ATPase subunit beta-1 [K01540]
  ATP1B4 (122476925): protein ATP1B4 isoform X1 [K01540]
  ATP1B2 (122484902): sodium/potassium-transporting ATPase subunit beta-2 isoform X1 [K01540]
  ATP1B3 (122491913): sodium/potassium-transporting ATPase subunit beta-3 [K01540]
  PRKCA (122485801): protein kinase C alpha type isoform X1 [K02677; EC 2.7.11.13]
  122469509: B2 bradykinin receptor-like isoform X1 [K03916]
  PRKACB (122480698): cAMP-dependent protein kinase catalytic subunit beta isoform X1 [K04345; EC 2.7.11.11]
  PRKACA (122486980): cAMP-dependent protein kinase catalytic subunit alpha isoform X1 [K04345; EC 2.7.11.11]
  PTH1R (122487195): parathyroid hormone receptor 1 [K04585]
  122467218: guanine nucleotide-binding protein G(s) subunit alpha isoform X1 [K04632]
  122467219: neuroendocrine secretory protein 55 [K04632]
  122474691: guanine nucleotide-binding protein G(q) subunit alpha isoform X1 [K04634]
  CLTA (122474872): clathrin light chain A isoform X1 [K04644]
  CLTB (122493277): clathrin light chain B isoform X1 [K04645]
  CLTCL1 (122470466): clathrin heavy chain 2 isoform X1 [K04646]
  CLTC (122485299): clathrin heavy chain 1 isoform X1 [K04646]
  TRPV5 (122488441): transient receptor potential cation channel subfamily V member 5 [K04974]
  PTH (122483580): parathyroid hormone [K05261]
  SLC8A3 (122469262): sodium\/calcium exchanger 3 isoform X1 [K05849]
  SLC8A2 (122493870): sodium\/calcium exchanger 2 isoform X1 [K05849]
  SLC8A1 (122497232): sodium\/calcium exchanger 1 isoform X1 [K05849]
  ATP2B1 (122472457): plasma membrane calcium-transporting ATPase 1 isoform X1 [K05850; EC 7.2.2.10]
  ATP2B4 (122475856): plasma membrane calcium-transporting ATPase 4 isoform X1 [K05850; EC 7.2.2.10]
  ATP2B3 (122477205): plasma membrane calcium-transporting ATPase 3 isoform X1 [K05850; EC 7.2.2.10]
  ATP2B2 (122487504): plasma membrane calcium-transporting ATPase 2 isoform X1 [K05850; EC 7.2.2.10]
  PLCB2 (122468783): 1-phosphatidylinositol 4,5-bisphosphate phosphodiesterase beta-2 isoform X1 [K05858; EC 3.1.4.11]
  PLCB3 (122483945): 1-phosphatidylinositol 4,5-bisphosphate phosphodiesterase beta-3 isoform X1 [K05858; EC 3.1.4.11]
  PLCB1 (122496559): 1-phosphatidylinositol 4,5-bisphosphate phosphodiesterase beta-1 isoform X1 [K05858; EC 3.1.4.11]
  PLCB4 (122496563): 1-phosphatidylinositol 4,5-bisphosphate phosphodiesterase beta-4 isoform X1 [K05858; EC 3.1.4.11]
  RAB11A (122468493): ras-related protein Rab-11A [K07904]
  ADCY6 (122472335): adenylate cyclase type 6 isoform X1 [K08046; EC 4.6.1.1]
  ADCY9 (122471737): adenylate cyclase type 9 [K08049; EC 4.6.1.1]
  VDR (122473330): vitamin D3 receptor isoform X1 [K08539]
  ESR1 (122490107): estrogen receptor [K08550]
  AP2A2 (122484150): AP-2 complex subunit alpha-2 isoform X1 [K11824]
  AP2A1 (122493833): AP-2 complex subunit alpha-1 isoform X1 [K11824]
  AP2B1 (122485237): AP-2 complex subunit beta isoform X1 [K11825]
  AP2M1 (122491670): AP-2 complex subunit mu isoform X1 [K11826]
  AP2S1 (122494944): AP-2 complex subunit sigma isoform X1 [K11827]
  KL (122481274): klotho [K14756; EC 3.2.1.31]
  CALB1 (122495575): calbindin [K14757]
  PRKCB (122471545): protein kinase C beta type isoform X1 [K19662; EC 2.7.11.13]
  PRKCG (122494748): protein kinase C gamma type [K19663; EC 2.7.11.13]
  DNM2 (122486872): dynamin-2 isoform X1 [K23484; EC 3.6.5.5]
